L-valine biosynthesis in Aeromicrobium endophyticum

Class: Amino-acid biosynthesis. Proteins placed by automatic annotation (unreviewed entries).

Sub-pathway: L-valine from pyruvate
Step 1 of 4: acetolactate synthase (EC 2.2.1.6). Genes: DX116_10845 (A0A371P157), DX116_10840 (A0A371P696)
  2 pyruvate + H(+) = (2S)-2-acetolactate + CO2 [RHEA:25249]
Step 2 of 4: ketol-acid reductoisomerase (NADP(+)) (EC 1.1.1.86); ketol-acid reductoisomerase [NAD(P)(+)] (EC 1.1.1.383). Genes: ilvC (DX116_10850, A0A371P1A6)
  (2R)-2,3-dihydroxy-3-methylbutanoate + NADP(+) = (2S)-2-acetolactate + NADPH + H(+) [RHEA:22068]
  (2R,3R)-2,3-dihydroxy-3-methylpentanoate + NADP(+) = (S)-2-ethyl-2-hydroxy-3-oxobutanoate + NADPH + H(+) [RHEA:13493]
Step 3 of 4: dihydroxy-acid dehydratase (EC 4.2.1.9). Genes: ilvD (DX116_10815, A0A371P163)
  (2R,3R)-2,3-dihydroxy-3-methylpentanoate = (S)-3-methyl-2-oxopentanoate + H2O [RHEA:27694]
  (2R)-2,3-dihydroxy-3-methylbutanoate = 3-methyl-2-oxobutanoate + H2O [RHEA:24809]
Step 4 of 4: branched-chain-amino-acid transaminase (EC 2.6.1.42). Genes: DX116_10950 (A0A371P181)
  L-isoleucine + 2-oxoglutarate = (S)-3-methyl-2-oxopentanoate + L-glutamate [RHEA:24801]
  L-leucine + 2-oxoglutarate = 4-methyl-2-oxopentanoate + L-glutamate [RHEA:18321]
  L-valine + 2-oxoglutarate = 3-methyl-2-oxobutanoate + L-glutamate [RHEA:24813]
